# Carbapenem biosynthesis - Erysipelothrix sp. HDW6C
KEGG pathway erd00332
Organism: Erysipelothrix sp. HDW6C (Prokaryotes > Bacteria > other Bacillota > Erysipelothrix)
Genes are placed on KEGG's reference pathway by orthology. The organism may not use every step.
Class: Metabolism > Biosynthesis of other secondary metabolites

Carbapenems are broad-spectrum beta-lactam antibiotics, which are often considered as the antibiotics of last resort. A naturally occurring carbapenem, thienamycin, was first discovered in Streptomyces cattleya. This diagram shows how a simple carbapenem, carbapenem-3-carboxylate, is synthesized from malonyl-CoA and pyrroline-5-carboxylate. For structurally complex carbapenems, such as thienamycin, olivanic acid, epi-thienamycin and carbapenems of the OA-6129 group, uncertainty remains about the mechanism and timing for the inversion of the C-5 carbapenam bridgehead, the desaturation of the C-2/C-3 bond and the attachment of the C-2 and C-6 side chains.

## Reactions
L-Glutamate => L-Glutamyl 5-phosphate. ATP + L-Glutamate <=> ADP + L-Glutamyl 5-phosphate (R00239, EC 2.7.2.11). Catalysed by glutamate 5-kinase: proB (G7062_06415).
L-Glutamyl 5-phosphate => L-Glutamate 5-semialdehyde. L-Glutamate 5-semialdehyde + Orthophosphate + NADP+ <=> L-Glutamyl 5-phosphate + NADPH + H+ (R03313, EC 1.2.1.41). Catalysed by glutamate-5-semialdehyde dehydrogenase: G7062_06410.

## Compounds on the reference map, across all species
CoA; L-Glutamate; Malonyl-CoA; L-Cysteine; L-Proline; Pantetheine; Pantetheine 4'-phosphate; L-Glutamate 5-semialdehyde; L-Glutamyl 5-phosphate; (S)-1-Pyrroline-5-carboxylate; Thienamycin; (5R)-Carbapen-2-em-3-carboxylate; Epithienamycin E; (2S,5S)-trans-Carboxymethylproline; (3S,5S)-Carbapenam-3-carboxylic acid; 8-Dehydroxythienamycin; Northienamycin; OA-6129 B1; OA-6129 B2; N-Acetylthienamycin; Epithienamycin F; OA-6129 A; OA-6129 C; MM 4550; Deacetylepithienamycin F; C20817; C20818; C20819; 2,3-Dihydrothienamycin; C20821; C20822; C20823

## Related pathways
Arginine and proline metabolism
